Organism: Mus musculus (translated from human by orthology)

Regulation collected from pathway and interaction resources:
- Binding partners, no direction known: Krtap10-10 [HuRI, IntAct; PMID 25416956, 32296183]; Krtap10-20 [HuRI, IntAct; PMID 25416956, 32296183]; Krtap10-21 [HuRI, IntAct; PMID 25416956, 32296183]; Krtap10-22 [HuRI, IntAct; PMID 25416956, 32296183]; Krtap10-23 [HuRI, IntAct; PMID 25416956, 32296183]; Krtap10-24 [HuRI, IntAct; PMID 25416956, 32296183]; Krtap10-25 [HuRI, IntAct; PMID 25416956, 32296183]; Krtap10-26 [HuRI, IntAct; PMID 25416956, 32296183]; Krtap10-27 [HuRI, IntAct; PMID 25416956, 32296183]; Krtap10-28 [HuRI, IntAct; PMID 25416956, 32296183]; Krtap10-29 [HuRI, IntAct; PMID 25416956, 32296183]; Krtap10-30 [HuRI, IntAct; PMID 25416956, 32296183]; Krtap10-31 [HuRI, IntAct; PMID 25416956, 32296183]; Krtap10-32 [HuRI, IntAct; PMID 25416956, 32296183]; Krtap10-33 [HuRI, IntAct; PMID 25416956, 32296183]; Krtap10-34 [HuRI, IntAct; PMID 25416956, 32296183]; Krtap10-4 [HuRI, IntAct; PMID 25416956, 32296183]; Mdfi [HPRD, HuRI, IntAct, SPIKE; PMID 16189514, 32296183, 16713569]; Plscr1 [HPRD, SPIKE; PMID 16189514, 16713569]

Target: Dhrs1
Identifier: Q99L04
Protein name: Dehydrogenase/reductase SDR family member 1